Arginine biosynthesis in Gudongella oleilytica W6

Genome GCF_004101785.1 (Tissierellia); 4 of 12 orthologous groups present.

- ArgE, Acetylornithine deacetylase (COG0624; EC 3.5.1.16): EC328_RS00500 (WP_128424979.1, 394 aa), EC328_RS03210 (WP_128425464.1, 317 aa), EC328_RS03405 (WP_128425500.1, 424 aa), EC328_RS04080 (WP_128425617.1, 418 aa), EC328_RS07060 (WP_128426121.1, 466 aa), EC328_RS09425 (WP_128426554.1, 411 aa), EC328_RS10145 (WP_128426684.1, 407 aa)
  N(2)-acetyl-L-ornithine + H2O = L-ornithine + acetate
- CarB, Carbamoylphosphate synthase large subunit (COG0458; EC 6.3.5.5): EC328_RS10000 (WP_128426659.1, 1076 aa)
  hydrogencarbonate + L-glutamine + 2 ATP + H2O = carbamoyl phosphate + L-glutamate + 2 ADP + phosphate + 2 H(+)
- ArgG, Argininosuccinate synthase (COG0137; EC 6.3.4.5): EC328_RS03200 (WP_128425462.1, 389 aa)
  L-citrulline + L-aspartate + ATP = 2-(N(omega)-L-arginino)succinate + AMP + diphosphate + H(+)
- ArgH, Argininosuccinate lyase (COG0165; EC 4.3.2.1): EC328_RS03195 (WP_128425461.1, 457 aa)
  2-(N(omega)-L-arginino)succinate = fumarate + L-arginine
Not found in this genome: ArgA (COG1246), ArgJ (COG1364), ArgB (COG0548), ArgC (COG0002), ArgD (COG0160), ArgD (COG4992), CarA (COG0505), ArgF (COG0078)
